Organism: Streptomyces atratus. Proteins placed by automatic annotation (unreviewed entries).

Sub-pathway: sirohydrochlorin from precorrin-2
Step 1 of 1: precorrin-2 dehydrogenase (EC 1.3.1.76). Genes: SAMN02787144_1003303 (A0A1K1XGH4)
  precorrin-2 + NAD(+) = sirohydrochlorin + NADH + 2 H(+) [RHEA:15613]

Pathway: siroheme biosynthesis (porphyrin-containing compound metabolism) in Streptomyces atratus.
